Tetrahydrofolate interconversion in Candidatus Propionivibrio aalborgensis

Class: One-carbon metabolism. Proteins placed by automatic annotation (unreviewed entries).

Member: glycine hydroxymethyltransferase (EC 2.1.2.1). Genes: glyA (PROAA_1540007, A0A1A8XNA0)
  (6R)-5,10-methylene-5,6,7,8-tetrahydrofolate + glycine + H2O = (6S)-5,6,7,8-tetrahydrofolate + L-serine [RHEA:15481]
Member: methylenetetrahydrofolate reductase (NADH) (EC 1.5.1.54); methylenetetrahydrofolate reductase [NAD(P)H] (EC 1.5.1.20). Genes: metF (PROAA_1680014, A0A1A8XL00)
  (6S)-5-methyl-5,6,7,8-tetrahydrofolate + NAD(+) = (6R)-5,10-methylene-5,6,7,8-tetrahydrofolate + NADH + H(+) [RHEA:19821]
Member: methenyltetrahydrofolate cyclohydrolase (EC 3.5.4.9); methylenetetrahydrofolate dehydrogenase (NADP(+)) (EC 1.5.1.5). Genes: folD (PROAA_1230005, A0A1A8XHG6)
  (6R)-5,10-methenyltetrahydrofolate + H2O = (6R)-10-formyltetrahydrofolate + H(+) [RHEA:23700]
  (6R)-5,10-methylene-5,6,7,8-tetrahydrofolate + NADP(+) = (6R)-5,10-methenyltetrahydrofolate + NADPH [RHEA:22812]
